Glycerolipid metabolism - Trueperella pecoris
KEGG pathway tpec00561
Organism: Trueperella pecoris (Prokaryotes > Bacteria > Actinomycetota > Trueperella)
Derived from the reference map by orthology, which does not show that the pathway is active here.
Class: Metabolism > Lipid metabolism

Reactions
  1-Acyl-sn-glycerol 3-phosphate => Phosphatidate. Phosphatidate + CoA <=> 1-Acyl-sn-glycerol 3-phosphate + Acyl-CoA (R02241, EC 2.3.1.51). Catalysed by 1-acyl-sn-glycerol-3-phosphate acyltransferase: HLG82_00565.
  sn-Glycerol 3-phosphate => Glycerol. sn-Glycerol 3-phosphate + H2O <=> Glycerol + Orthophosphate (R00841, EC 3.1.3.21). Catalysed by glycerol-1-phosphatase: HLG82_04315.
  Glycerol => sn-Glycerol 3-phosphate. ATP + Glycerol <=> ADP + sn-Glycerol 3-phosphate (R00847, EC 2.7.1.30). Catalysed by glycerol kinase: glpK (HLG82_07695).
  1,2-Diacyl-sn-glycerol => Phosphatidate. ATP + 1,2-Diacyl-sn-glycerol <=> ADP + Phosphatidate (R02240, EC 2.7.1.107). Catalysed by diacylglycerol kinase (ATP): HLG82_04850.
  Digalactosyl-diacylglycerol => 1,2-Diacyl-3-beta-D-galactosyl-sn-glycerol. Digalactosyl-diacylglycerol + H2O <=> 1,2-Diacyl-3-beta-D-galactosyl-sn-glycerol + D-Galactose (R04470, EC 3.2.1.22). Catalysed by alpha-galactosidase: HLG82_09005, HLG82_09485.
  Glycerone => Glycerone phosphate. Phosphoenolpyruvate + Glycerone <=> Pyruvate + Glycerone phosphate (R01012, EC 2.7.1.121). Catalysed by phosphoenolpyruvate---glycerone phosphotransferase subunit DhaK: dhaK (HLG82_07730); phosphoenolpyruvate---glycerone phosphotransferase subunit DhaL: dhaL (HLG82_07735).
